Organism: Eucalyptus grandis
Source: PlantRegMap (part 7 of 7)
Method: promoter scan with the factor's binding motif, no further support

Genes with the motif in their promoter, continued:
Eucgr.J01279, Eucgr.B03630, Eucgr.A02133, Eucgr.L00506, Eucgr.E01547, Eucgr.F02109, Eucgr.A01359, Eucgr.B01937, Eucgr.E00370, Eucgr.B03324, Eucgr.F04375, Eucgr.K01310, Eucgr.J01723, Eucgr.F00710, Eucgr.H01934, Eucgr.K00951, Eucgr.I00545, Eucgr.E00393, Eucgr.F01624, Eucgr.G02583, Eucgr.A02601, Eucgr.A01013, Eucgr.I00117, Eucgr.I01285, Eucgr.I01398,
Eucgr.I01425, Eucgr.A02451, Eucgr.B03406, Eucgr.J00294, Eucgr.I00669, Eucgr.J01919, Eucgr.E02836, Eucgr.J00198, Eucgr.L01220, Eucgr.F04468, Eucgr.I02753, Eucgr.J02614

Regulon: Eucgr.F00106 targets
